Pathway: Benzoate degradation - Jeotgalibacillus malaysiensis
KEGG pathway jeo00362
Organism: Jeotgalibacillus malaysiensis (Prokaryotes > Bacteria > Bacilli > Jeotgalibacillus)
The steps and any description are KEGG's general ones. This genome's genes are matched to them by orthology.
Class: Metabolism > Xenobiotics biodegradation and metabolism

Reactions
Catechol => 2-Hydroxymuconate semialdehyde. Catechol + Oxygen <=> 2-Hydroxymuconate semialdehyde (R00816, EC 1.13.11.2). Catalysed by catechol 2,3-dioxygenase: JMA_05400.
2-Hydroxymuconate <=> gamma-Oxalocrotonate (R03966, EC 5.3.2.6). Catalysed by 4-oxalocrotonate tautomerase: JMA_30920.
3-Oxoadipyl-CoA => Succinyl-CoA + Acetyl-CoA. Succinyl-CoA + Acetyl-CoA <=> CoA + 3-Oxoadipyl-CoA (R00829, EC 2.3.1.16). Catalysed by acetyl-CoA acyltransferase: JMA_26430.
3-Hydroxypimeloyl-CoA => 3-Oxopimeloyl-CoA. 3-Hydroxypimeloyl-CoA + NAD+ <=> 3-Oxopimeloyl-CoA + NADH + H+ (R05305, EC 1.1.1.35). Catalysed by 3-hydroxyacyl-CoA dehydrogenase: JMA_26440.
3-Oxopimeloyl-CoA => Glutaryl-CoA. 3-Oxopimeloyl-CoA + CoA <=> Glutaryl-CoA + Acetyl-CoA (R05586, EC 2.3.1.16). Catalysed by acetyl-CoA acyltransferase: JMA_26430.
Crotonoyl-CoA => (S)-3-Hydroxybutanoyl-CoA. (S)-3-Hydroxybutanoyl-CoA <=> Crotonoyl-CoA + H2O (R03026, EC 4.2.1.17). Catalysed by enoyl-CoA hydratase: JMA_23850.
(S)-3-Hydroxybutanoyl-CoA => Acetoacetyl-CoA. (S)-3-Hydroxybutanoyl-CoA + NADP+ <=> Acetoacetyl-CoA + NADPH + H+ (R01976, EC 1.1.1.157). Catalysed by 3-hydroxybutyryl-CoA dehydrogenase: JMA_08920, JMA_30580.
Acetoacetyl-CoA => Acetyl-CoA. 2 Acetyl-CoA <=> CoA + Acetoacetyl-CoA (R00238, EC 2.3.1.16, 2.3.1.9). Catalysed by acetyl-CoA C-acetyltransferase: JMA_30590; acetyl-CoA acyltransferase: JMA_26430.
3-Sulfocatechol => 2-Hydroxymuconate. 3-Sulfocatechol + Oxygen + H2O <=> 2-Hydroxymuconate + Sulfite (R07795, EC 1.13.11.2). Catalysed by catechol 2,3-dioxygenase: JMA_05400.
